Organism: Ananas comosus
Source: MapMan bin assignment (PLAZA 5.0)

Genes assigned to this bin (1):
- LOC109718263 (2-succinylbenzoate--CoA ligase, chloroplastic/peroxisomal)

MapMan bin: Coenzyme metabolism > phylloquinone biosynthesis > 2-succinylbenzoate:CoA ligase (MenE)
Identifier: 7.14.4
Parent bin: Coenzyme metabolism > phylloquinone biosynthesis
